Pathway: Riboflavin metabolism - Hymenobacter swuensis
KEGG pathway hsw00740
Organism: Hymenobacter swuensis (Prokaryotes > Bacteria > Bacteroidota > Hymenobacter)
Derived from the reference map by orthology, which does not show that the pathway is active here.
Class: Metabolism > Metabolism of cofactors and vitamins

Riboflavin biosynthesis, plants and bacteria, GTP => riboflavin/FMN/FAD (module M00125, partly present):
1) GTP => 2,5-Diamino-6-(5-phospho-D-ribosylamino)pyrimidin-4(3H)-one. GTP + 4 H2O <=> Formate + 2,5-Diamino-6-(5-phospho-D-ribosylamino)pyrimidin-4(3H)-one + 2 Orthophosphate (R00425, EC 3.5.4.25). Catalysed by 3,4-dihydroxy 2-butanone 4-phosphate synthase / GTP cyclohydrolase II: Hsw_1970.
2) 2,5-Diamino-6-(5-phospho-D-ribosylamino)pyrimidin-4(3H)-one => 5-Amino-6-(5'-phosphoribosylamino)uracil. 2,5-Diamino-6-(5-phospho-D-ribosylamino)pyrimidin-4(3H)-one + H2O <=> 5-Amino-6-(5'-phosphoribosylamino)uracil + Ammonia (R03459, EC 3.5.4.26). Catalysed by diaminohydroxyphosphoribosylaminopyrimidine deaminase / 5-amino-6-(5-phosphoribosylamino)uracil reductase: Hsw_0075.
3) 5-Amino-6-(5'-phosphoribosylamino)uracil => 5-Amino-6-(5'-phospho-D-ribitylamino)uracil. 5-Amino-6-(5'-phospho-D-ribitylamino)uracil + NADP+ <=> 5-Amino-6-(5'-phosphoribosylamino)uracil + NADPH + H+ (R03458, EC 1.1.1.193). Catalysed by diaminohydroxyphosphoribosylaminopyrimidine deaminase / 5-amino-6-(5-phosphoribosylamino)uracil reductase: Hsw_0075.
4) 5-Amino-6-(5'-phospho-D-ribitylamino)uracil => 5-Amino-6-(1-D-ribitylamino)uracil. Reaction R07280. No gene is listed for this step.
5) New starting compound: D-Ribulose 5-phosphate => L-3,4-Dihydroxybutan-2-one 4-phosphate. D-Ribulose 5-phosphate <=> L-3,4-Dihydroxybutan-2-one 4-phosphate + Formate (R07281, EC 4.1.99.12). Catalysed by 3,4-dihydroxy 2-butanone 4-phosphate synthase / GTP cyclohydrolase II: Hsw_1970.
6) 5-Amino-6-(1-D-ribitylamino)uracil + L-3,4-Dihydroxybutan-2-one 4-phosphate => 6,7-Dimethyl-8-(D-ribityl)lumazine. 5-Amino-6-(1-D-ribitylamino)uracil + L-3,4-Dihydroxybutan-2-one 4-phosphate <=> 6,7-Dimethyl-8-(D-ribityl)lumazine + 2 H2O + Orthophosphate (R04457, EC 2.5.1.78). Catalysed by 6,7-dimethyl-8-ribityllumazine synthase: Hsw_4256.
7) 6,7-Dimethyl-8-(D-ribityl)lumazine => Riboflavin. 2 6,7-Dimethyl-8-(D-ribityl)lumazine <=> Riboflavin + 5-Amino-6-(1-D-ribitylamino)uracil (R00066, EC 2.5.1.9). Catalysed by riboflavin synthase: Hsw_2295.
8) Riboflavin => FMN. ATP + Riboflavin <=> ADP + FMN (R00549, EC 2.7.1.26). Catalysed by riboflavin kinase / FMN adenylyltransferase: Hsw_3085.
9) FMN => FAD. ATP + FMN <=> Diphosphate + FAD (R00161, EC 2.7.7.2). Catalysed by riboflavin kinase / FMN adenylyltransferase: Hsw_3085.

Further reactions:
FMN => Riboflavin. FMN + H2O <=> Riboflavin + Orthophosphate (R00548, EC 3.1.3.2). Catalysed by tartrate-resistant acid phosphatase type 5: Hsw_0070.

Compounds on the reference map, across all species:
FAD; GTP; FMN; D-Ribulose 5-phosphate; Dimethylallyl diphosphate; Riboflavin; Ribitol; Reduced riboflavin; 5-Amino-6-(5'-phosphoribosylamino)uracil; 2,5-Diamino-6-(5-phospho-D-ribosylamino)pyrimidin-4(3H)-one; FADH2; Prenol; Lumichrome; Reduced FMN; Dimethylbenzimidazole; 6,7-Dimethyl-8-(D-ribityl)lumazine; 5-Amino-6-(5'-phospho-D-ribitylamino)uracil; 5-Amino-6-(1-D-ribitylamino)uracil; 7-Hydroxy-6-methyl-8-ribityllumazine; L-3,4-Dihydroxybutan-2-one 4-phosphate; 2-Amino-5-formylamino-6-(5-phospho-D-ribosylamino)pyrimidin-4(3H)-one; 2,5-Diamino-6-(5-phospho-D-ribitylamino)pyrimidin-4(3H)-one; Dimethylallyl phosphate; Prenylated FMNH2

Related pathways:
Pentose phosphate pathway; Pentose and glucuronate interconversions; Purine metabolism; Porphyrin metabolism; Terpenoid backbone biosynthesis
